Pathway: Phosphotransferase system (PTS) - Vitreoscilla massiliensis
KEGG pathway vms02060
Organism: Vitreoscilla massiliensis (Prokaryotes > Bacteria > Betaproteobacteria > Vitreoscilla)
Derived from the reference map by orthology, which does not show that the pathway is active here.
Only part of this genome's gene assignments is listed here.
Class: Environmental Information Processing > Membrane transport

The phosphoenolpyruvate (PEP)-dependent phosphotransferase system (PTS) is a major mechanism used by bacteria for uptake of carbohydrates, particularly hexoses, hexitols, and disaccharides, where the source of energy is from PEP. The PTS consists of two general components, enzyme I (EI) and histidine phosphocarrier protein (HPr), and of membrane-bound sugar specific permeases (enzymes II). Each enzyme II (EII) complex consists of one or two hydrophobic integral membrane domains (domains C and D) and two hydrophilic domains (domains A and B). EII complexes may exist as distinct proteins or as a single multidomain protein. The PTS catalyzes the uptake of carbohydrates and their conversion into their respective phosphoesters during transport. There are four successive phosphoryl transfers in the PTS. Initial autophosphorylation of EI, using PEP as a substrate, is followed by transfer of the phosphoryl group from EI to HPr. EIIA catalyzes the self-phosphoryl transfer from HPr after which the phosphoryl group is transferred to histidine or cysteine residues of EIIB. The sugar is transported through the membrane-bound EIIC and is phosphorylated by the appropriate sugar-specific EIIB.

Interactions and regulation (reference wiring, genes placed by orthology)
* D-Mannose is linked to LVJ82_08130 [manXa] (relation type not given).
* LVJ82_08130 [manXa] is linked to D-Mannose 6-phosphate (relation type not given).

Genes
* LVJ82_08130: PTS mannose transporter subunit IIA [K02793; EC 2.7.1.191]
* ptsP (LVJ82_08140): phosphoenolpyruvate--protein phosphotransferase [K08483; EC 2.7.3.9]
